Glycerol degradation via glycerol kinase pathway in Corynebacterium pseudogenitalium ATCC 33035

Class: Polyol metabolism. Proteins placed by automatic annotation (unreviewed entries).

Sub-pathway: sn-glycerol 3-phosphate from glycerol
Step 1 of 1: glycerol kinase (EC 2.7.1.30). Genes: glpK (HMPREF0305_11140, E2S3N8)
  glycerol + ATP = sn-glycerol 3-phosphate + ADP + H(+) [RHEA:21644]
